A KEGG organism pathway
Organism: Lynx rufus (bobcat) (Eukaryotes > Animals > Mammals > Carnivora)
Genes are placed on KEGG's reference pathway by orthology. The organism may not use every step.

Interactions and regulation (reference wiring, genes placed by orthology)
* Key: -> activation, -| inhibition, => induced expression, =| repressed expression, --- binding, -+- dissociation, ..> indirect effect, -/- lost interaction, ... state change.
* TRH -> TRHR/124503837 [TRHR]
* TRHR/124503837 [TRHR] -> GNA11 group (GNA11, GNA14, GNA15, GNB1, GNB2, GNB3, GNB4, GNB5, GNG2, GNG3, GNG4, GNG5, GNG7, GNG8, GNG10, GNG11, GNG12, GNG14, GNG13, GNGT1, GNGT2, 124528694 [GNAQ], 124504777 [GNG3])
* GNA11 group -> PLCB4 group (PLCB4, PLCB1, PLCB3, PLCB2)
* NPPA -> NPR1; NPR3
* NPR1 -> 3',5'-Cyclic GMP
* 3',5'-Cyclic GMP -> PRKG1/PRKG2
* NPR3 -> GNAI3 group (GNAI3, GNAI2, GNAI1, GNAO1, GNB1, GNB2, GNB3, GNB4, GNB5, GNG2, GNG3, GNG4, GNG5, GNG7, GNG8, GNG10, GNG11, GNG12, GNG14, GNG13, GNGT1, GNGT2, 124504777 [GNG3])
* GNAI3 group -| ADCY1 group (ADCY1, ADCY2, ADCY3, ADCY4, ADCY5, ADCY6, ADCY7, ADCY8, ADCY9)
* ADCY1 group -> 3',5'-Cyclic AMP
* 3',5'-Cyclic AMP -> PRKACB/PRKACA
* Urodilatin -> NPR3; NPR1
* GHRH -> GHRHR
* GHRHR -> GNAS group (GNAS, GNB1, GNB2, GNB3, GNB4, GNB5, GNG2, GNG3, GNG4, GNG5, GNG7, GNG8, GNG10, GNG11, GNG12, GNG14, GNG13, GNGT1, GNGT2, 124503255 [GNAS], 124504777 [GNG3])
* GNAS group -> ADCY1 group
* SST -> SSTR1 group (SSTR1, SSTR2, SSTR3, SSTR4)
* SSTR1 group -> GNAI3 group
* CRH/UCN -> CRHR1/CRHR2
* CRHR1/CRHR2 -> GNA11 group; GNAI3 group; GNAS group
* GNRHR -> GNA11 group; GNAS group
* NPPB -> NPR1; NPR3
* NPPC -> NPR2; NPR3
* NPR2 -> 3',5'-Cyclic GMP
* L-Noradrenaline/L-Adrenaline -> ADRA1A/ADRA1B/ADRA1D; ADRA2A/ADRA2B/ADRA2C; ADRB1/ADRB2/ADRB3
* ADRB1/ADRB2/ADRB3 -> GNAS group; GNAI3 group
* ADRA2A/ADRA2B/ADRA2C -> GNAI3 group
* ADRA1A/ADRA1B/ADRA1D -> GNA11 group
* HCRT -> HCRTR1/HCRTR2
* HCRTR1/HCRTR2 -> GNA11 group; GNAS group
* PRLH -> PRLHR
* PRLHR -> GNA11 group; GNAI3 group
* AGT -> AGTR1; AGTR2
* AGTR2 -> GNAI3 group
* GNAI3 group -> NOS1
* AGTR1 -> GNA11 group
* HAMP -| SLC40A1
* Dopamine -> DRD1/DRD5; DRD2/DRD3/DRD4; the complex of DRD1 + DRD2
* DRD2/DRD3/DRD4 -> GNAI3 group
* DRD1/DRD5 -> GNAS group
* DRD1 -> GNA11 group
* DRD1 --- DRD2
* PMCH -> MCHR1/MCHR2
* MCHR1/MCHR2 -> GNA11 group; GNAI3 group
* OXT -> OXTR
* OXTR -> GNA11 group
* AVP -> AVPR1A/AVPR1B; AVPR2
* AVPR2 -> GNA11 group
* AVPR1A/AVPR1B -> GNAS group
* IGF1/IGF2 -> IGF1R
* IGF1R -> IRS1 group (IRS1, IRS2, IRS4, 124519412 [IRS3])
* IRS1 group -> PIK3CD group (PIK3CD, PIK3CB, PIK3CA, PIK3R3, PIK3R1, PIK3R2)
* INS -> INSR
* INSR -> IRS1 group
* GCG -> GCGR
* GCGR -> GNAS group; GNA11 group
* PDYN -> OPRD1 group (OPRD1, OPRK1, OPRM1, OPRL1)
* OPRD1 group -> GNA11 group; GNAI3 group
* CGA -> TSHR
* TSHR -> GNAS group; GNA11 group
* 124512899 [GH] -> GHR
* GHR -> JAK2
* JAK2 -> STAT5B/124522097 [STAT5A]
* beta-Endorphin -> OPRD1 group
* IAPP -> CALCR/RAMP2/RAMP3
* CALCR/RAMP2/RAMP3 -> GNAS group
* EPO -> EPOR
* EPOR -> JAK2
* GHRL -> GHSR
* GHSR -> GNAS group; GNA11 group
* CGA/124506003 [FSHB] -> FSHR
* FSHR -> GNAS group
* 3',5'-Cyclic AMP -> RAPGEF3/RAPGEF4
* LHB/CGA -> LHCGR
* LHCGR -> GNAS group; GNA11 group
* alpha-Melanotropin/beta-Melanotropin/gamma-Melanotropin -> MC2R/MC3R/MC4R
* MC2R/MC3R/MC4R -> GNAS group; GNAI3 group; GNA11 group
* Corticotropin -> MC2R/MC3R/MC4R
* GAST -> CCKBR
* CCKBR -> GNA11 group; GNA12 group (GNA12, GNA13, GNB1, GNB2, GNB3, GNB4, GNB5, GNG2, GNG3, GNG4, GNG5, GNG7, GNG8, GNG10, GNG11, GNG12, GNG14, GNG13, GNGT1, GNGT2, 124504777 [GNG3])
* GNA12 group -> RHOA
* CCK -> CCKAR/CCKBR
* CCKAR/CCKBR -> GNA11 group; GNA12 group
* GIP -> GIPR
* GIPR -> GNAS group
* GUCY2C -> 3',5'-Cyclic GMP
* PRL -> PRLR
* PRLR -> JAK2
* JAK2 -> STAT3/STAT5B/124522097 [STAT5A]
* Triiodothyronine -> THRA/THRB
* VIP -> VIPR1
* VIPR1 -> GNAS group; GNAI3 group; GNA11 group
* Glucagon-like peptide 1 -> GLP1R
* GLP1R -> GNAS group; GNA11 group
* CALCB -> CALCR
* CALCR -> GNAS group; GNAI3 group; GNA11 group
* Triiodothyronine -> ITGAV/ITGB3
* ITGAV/ITGB3 -> PLCB4 group; SRC
* Thyroxine -> ITGAV/ITGB3
* Calcitonin gene-related peptide 1/Calcitonin gene-related peptide 2 -> CALCR
* MLN -> MLNR
* AMH -> AMHR2
* AMHR2 -> SMAD1/SMAD5/SMAD9
* AMHR2 --- ACVR1/BMPR1A/BMPR1B
* SMAD1/SMAD5/SMAD9 -> SMAD4
* Estradiol-17beta -> ESR1/ESR2; GPER1
* GPER1 -> GNAS group
* ESR1/ESR2 -> SRC
* SRC -> PIK3CD group
* PTH -> PTH1R
* PTH1R -> GNA11 group; GNAS group
* PTHLH -> PTH1R
* ADIPOQ -> ADIPOR2/ADIPOR1
* ADIPOR2/ADIPOR1 -> APPL1
* APPL1 -> STK11
* LEP -> LEPR
* LEPR -> JAK2
* MPL -> JAK2

Genes
* PIK3CD (124514827): phosphatidylinositol-4,5-bisphosphate 3-kinase catalytic subunit alpha/beta/delta [K00922; EC 2.7.1.153]
* PIK3CB (124525968): phosphatidylinositol-4,5-bisphosphate 3-kinase catalytic subunit alpha/beta/delta [K00922; EC 2.7.1.153]
* PIK3CA (124527077): phosphatidylinositol-4,5-bisphosphate 3-kinase catalytic subunit alpha/beta/delta [K00922; EC 2.7.1.153]
* DIO1 (124516410): type I thyroxine 5'-deiodinase [K01562; EC 1.21.99.4]
* PIK3R3 (124514527): phosphoinositide-3-kinase regulatory subunit alpha/beta/delta [K02649]
* PIK3R1 (124517840): phosphoinositide-3-kinase regulatory subunit alpha/beta/delta [K02649]
* PIK3R2 (124523730): phosphoinositide-3-kinase regulatory subunit alpha/beta/delta [K02649]
* ADRA1A (124520801): adrenergic receptor alpha-1A [K04135]
* ADRA1B (124507100): adrenergic receptor alpha-1B [K04136]
* ADRA1D (124504302): adrenergic receptor alpha-1D [K04137]
* ADRA2A (124506736): adrenergic receptor alpha-2A [K04138]
* ADRA2B (124502934): adrenergic receptor alpha-2B [K04139]
* ADRA2C (124522674): adrenergic receptor alpha-2C [K04140]
* ADRB1 (124507154): adrenergic receptor beta-1 [K04141]
* ADRB2 (124521571): adrenergic receptor beta-2 [K04142]
* ADRB3 (124519993): adrenergic receptor beta-3 [K04143]
* DRD1 (124506839): dopamine receptor D1 [K04144]
* DRD2 (124505712): dopamine receptor D2 [K04145]
* DRD3 (124526951): dopamine receptor D3 [K04146]
* DRD4 (124527531): dopamine receptor D4 [K04147]
* AGTR1 (124526985): angiotensin II receptor type 1 [K04166]
* AGTR2 (124513929): angiotensin II receptor type 2 [K04167]
* CCKAR (124521001): cholecystokinin A receptor [K04194]
* CCKBR (124506281): cholecystokinin B receptor [K04195]
* MC2R (124519783): melanocortin 2 receptor [K04200]
* MC3R (124504303): melanocortin 3 receptor [K04201]
* MC4R (124517132): melanocortin 4 receptor [K04202]
* OPRD1 (124516085): delta-type opioid receptor [K04213]
* OPRK1 (124507391): kappa-type opioid receptor [K04214]
* OPRM1 (124528129): mu-type opioid receptor isoform X1 [K04215]
* OPRL1 (124503040): nociceptin receptor [K04216]
* SSTR1 (124508221): somatostatin receptor 1 [K04217]
* SSTR2 (124513464): somatostatin receptor 2 [K04218]
* SSTR3 (124501009): somatostatin receptor 3 [K04219]
* SSTR4 (124502905): somatostatin receptor 4 [K04220]
* AVPR1A (124502162): arginine vasopressin receptor 1A [K04226]
* AVPR1B (124509807): arginine vasopressin receptor 1B [K04227]
* AVPR2 (124525820): arginine vasopressin receptor 2 [K04228]
* OXTR (124524993): oxytocin receptor [K04229]
* HCRTR1 (124515929): hypocretin (orexin) receptor 1 [K04238]
* HCRTR2 (124529341): hypocretin (orexin) receptor 2 [K04239]
* GPER1 (124519124): G-protein coupled estrogen receptor 1 [K04246]
* FSHR (124503907): follicle stimulating hormone receptor [K04247]
* LHCGR (124504196): lutropin-choriogonadotropic hormone receptor [K04248]
* TSHR (124512324): thyrotropin receptor [K04249]
* GNRHR (124520370): gonadotropin-releasing hormone receptor [K04280]
* 124503837: thyrotropin-releasing hormone receptor [K04282]
* TRHR (124507453): thyrotropin-releasing hormone receptor [K04282]
* GHSR (124525928): growth hormone secretagogue receptor [K04284]
* PRLHR (124506789): prolactin releasing hormone receptor [K04314]
* MCHR1 (124500966): melanin-concentrating hormone receptor 1 [K04320]
* PRKACB (124514583): cAMP-dependent protein kinase catalytic subunit beta isoform X1 [K04345; EC 2.7.11.11]
* PRKACA (124524048): cAMP-dependent protein kinase catalytic subunit alpha isoform X1 [K04345; EC 2.7.11.11]
* GNA12 (124519214): guanine nucleotide-binding protein subunit alpha-12 [K04346]
* GNG12 (124516147): guanine nucleotide-binding protein G(I)/G(S)/G(O) subunit gamma-12 [K04347]
* GNG14 (124523582): guanine nucleotide-binding protein G(I)/G(S)/G(O) subunit gamma-12 [K04347]
* RAPGEF4 (124515318): Rap guanine nucleotide exchange factor 4 [K04351]
* JAK2 (124527989): tyrosine-protein kinase JAK2 isoform X1 [K04447; EC 2.7.10.2]
* SMAD4 (124516988): mothers against decapentaplegic homolog 4 [K04501]
* RHOA (124523904): Ras homolog gene family, member A [K04513]
* INS (124527868): insulin [K04526]
* INSR (124523268): insulin receptor [K04527; EC 2.7.10.1]
* GNAO1 (124511323): guanine nucleotide-binding protein G(o) subunit alpha-like [K04534]
* GNB1 (124514958): guanine nucleotide-binding protein G(I)/G(S)/G(T) subunit beta-1 [K04536]
* GNB2 (124519383): guanine nucleotide-binding protein G(I)/G(S)/G(T) subunit beta-2 [K04537]
* GNB4 (124527017): guanine nucleotide-binding protein subunit beta-4 isoform X1 [K04538]
* GNB5 (124508581): guanine nucleotide-binding protein subunit beta-5 [K04539]
* 124504777: guanine nucleotide-binding protein G(I)/G(S)/G(O) subunit gamma-3-like [K04540]
* GNG3 (124504946): guanine nucleotide-binding protein G(I)/G(S)/G(O) subunit gamma-3 [K04540]
* GNG4 (124518716): guanine nucleotide-binding protein G(I)/G(S)/G(O) subunit gamma-4 [K04541]
* GNG5 (124514905): guanine nucleotide-binding protein G(I)/G(S)/G(O) subunit gamma-5 [K04542]
* GNG7 (124524944): guanine nucleotide-binding protein G(I)/G(S)/G(O) subunit gamma-7 [K04543]
* GNG8 (124510994): guanine nucleotide-binding protein G(I)/G(S)/G(O) subunit gamma-8 [K04544]
* GNG10 (124503016): guanine nucleotide-binding protein G(I)/G(S)/G(O) subunit gamma-10 [K04545]
* GNG11 (124523593): guanine nucleotide-binding protein G(I)/G(S)/G(O) subunit gamma-11 [K04546]
* GNG13 (124525585): guanine nucleotide-binding protein G(I)/G(S)/G(O) subunit gamma-13 [K04547]
* GNGT1 (124522836): guanine nucleotide-binding protein G(T) subunit gamma-T1 [K04548]
* GNGT2 (124513259): uncharacterized protein LOC124513259 isoform X1 [K04549]
* CALCR (124524899): calcitonin receptor [K04576]
* CRHR1 (124512837): corticotropin releasing hormone receptor 1 [K04578]
* CRHR2 (124524553): corticotropin releasing hormone receptor 2 [K04579]
* GIPR (124510728): gastric inhibitory polypeptide receptor [K04580]
* GLP1R (124529007): glucagon-like peptide 1 receptor [K04581]
* GCGR (124522597): glucagon receptor [K04583]
* GHRHR (124524880): growth hormone releasing hormone receptor [K04584]
* PTH1R (124524176): parathyroid hormone receptor 1 [K04585]
* VIPR1 (124526688): vasoactive intestinal peptide receptor 1 [K04589]
* GNAI3 (124514443): guanine nucleotide-binding protein G(i) subunit alpha [K04630]
* GNAI2 (124523010): guanine nucleotide-binding protein G(i) subunit alpha [K04630]
* GNAI1 (124524167): guanine nucleotide-binding protein G(i) subunit alpha [K04630]
* GNAS (124503012): guanine nucleotide-binding protein G(s) subunit alpha [K04632]
* 124503255: guanine nucleotide-binding protein G(s) subunit alpha [K04632]
* 124528694: guanine nucleotide-binding protein G(q) subunit alpha [K04634]
* GNA11 (124524235): guanine nucleotide-binding protein subunit alpha-11 [K04635]
* GNA14 (124525067): guanine nucleotide-binding protein subunit alpha-14 [K04636]
* GNA15 (124525103): guanine nucleotide-binding protein subunit alpha-15 [K04637]
* GNA13 (124513497): guanine nucleotide-binding protein subunit alpha-13 [K04639]
* AMH (124523962): anti-mullerian hormone [K04665]
* AMHR2 (124501395): anti-Muellerian hormone type-2 receptor-like isoform X1 [K04672; EC 2.7.11.30]
* BMPR1A (124506948): bone morphogenetic protein receptor type-1A [K04673; EC 2.7.11.30]
* ACVR1 (124515321): activin receptor type-1 [K04675; EC 2.7.11.30]
* SMAD1 (124520192): mothers against decapentaplegic homolog 1 [K04676]
* STAT3 (124522098): signal transducer and activator of transcription 3 [K04692]
* MCHR2 (124528202): melanin-concentrating hormone receptor 2 [K05054]
* LEPR (124516149): leptin receptor [K05062]
* EPOR (124524413): erythropoietin receptor [K05079]
* GHR (124507433): growth hormone receptor [K05080]
* PRLR (124507740): prolactin receptor [K05081]
* MPL (124515098): thrombopoietin receptor [K05082]
* IGF1R (124517265): insulin-like growth factor 1 receptor isoform X1 [K05087; EC 2.7.10.1]
* CCK (124526083): cholecystokinin [K05226]
* POMC (124504250): pro-opiomelanocortin [K05228]
* PMCH (124502580): pro-melanin-concentrating hormone [K05229]
* SST (124526101): somatostatin [K05237]
* AVP (124503796): arginine vasopressin [K05242]
* OXT (124504187): oxytocin-neurophysin 1 [K05243]
* HCRT (124522214): hypocretin (orexin) neuropeptide [K05246]
* 124506003: follitropin subunit beta [K05250]
* TRH (124523949): thyrotropin-releasing hormone [K05253]
* GHRL (124524702): ghrelin [K05254]
* CRH (124507690): corticotropin-releasing hormone [K05256]
* GIP (124512812): gastric inhibitory polypeptide [K05258]
* GCG (124514442): glucagon [K05259]
* GHRH (124503852): growth hormone-releasing hormone [K05260]
* PTH (124504749): parathyroid hormone [K05261]
* VIP (124528112): vasoactive intestinal peptide [K05264]
* MLN (124528009): motilin [K05265]
* MLNR (124511045): motilin receptor [K05266]
* PRLH (124516111): prolactin-releasing peptide [K05269]
* LEP (124525147): leptin [K05424]
* EPO (124519180): erythropoietin [K05437]
* 124512899: growth hormone [K05438]
* PRL (124527918): prolactin [K05439]
* IGF1 (124502456): insulin-like growth factor 1 [K05459]
* THRA (124513338): thyroid hormone receptor alpha [K05547]
* SRC (124504000): proto-oncogene tyrosine-protein kinase Src [K05704; EC 2.7.10.2]
* DRD5 (124520049): dopamine receptor D5 [K05840]
* PLCB4 (124503791): phosphatidylinositol phospholipase C, beta [K05858; EC 3.1.4.11]
* PLCB1 (124503878): phosphatidylinositol phospholipase C, beta [K05858; EC 3.1.4.11]
* PLCB3 (124505119): phosphatidylinositol phospholipase C, beta [K05858; EC 3.1.4.11]
* PLCB2 (124508712): phosphatidylinositol phospholipase C, beta [K05858; EC 3.1.4.11]
* ITGAV (124515657): integrin alpha V [K06487]
* ITGB3 (124513557): integrin beta-3 [K06493]
* IRS2 (124513679): insulin receptor substrate 2 [K07187]
* ADIPOQ (124526972): adiponectin [K07296]
* ADIPOR2 (124501312): adiponectin receptor [K07297]
* ADIPOR1 (124510013): adiponectin receptor [K07297]
* STK11 (124527639): serine/threonine-protein kinase STK11 isoform X1 [K07298; EC 2.7.11.1]
* PRKG1 (124518603): cGMP-dependent protein kinase 1 [K07376; EC 2.7.11.12]
* GNB3 (124502071): guanine nucleotide-binding protein G(I)/G(S)/G(T) subunit beta-3 [K07825]
* GNG2 (124512197): guanine nucleotide-binding protein G(I)/G(S)/G(O) subunit gamma-2 [K07826]
* RAPGEF3 (124502372): Rap guanine nucleotide exchange factor 3 [K08014]
* IAPP (124501136): islet amyloid polypeptide [K08039]
* ADCY1 (124524637): adenylate cyclase 1 [K08041; EC 4.6.1.1]
* ADCY2 (124508049): adenylate cyclase 2 [K08042; EC 4.6.1.1]
* ADCY3 (124503617): adenylate cyclase 3 [K08043; EC 4.6.1.1]
* ADCY4 (124508863): adenylate cyclase 4 [K08044; EC 4.6.1.1]
* ADCY5 (124526579): adenylate cyclase 5 [K08045; EC 4.6.1.1]
* ADCY6 (124501854): adenylate cyclase 6 [K08046; EC 4.6.1.1]
* ADCY7 (124511307): adenylate cyclase 7 [K08047; EC 4.6.1.1]
* ADCY8 (124507481): adenylate cyclase 8 [K08048; EC 4.6.1.1]
* ADCY9 (124517827): adenylate cyclase 9 [K08049; EC 4.6.1.1]
* SLC16A10 (124527972): MFS transporter, MCT family, solute carrier family 16 (monocarboxylic acid transporters), member 10 [K08187]
* SLC16A2 (124525457): MFS transporter, MCT family, solute carrier family 16 (monocarboxylic acid transporters), member 2 [K08231]
* THRB (124526574): thyroid hormone receptor beta [K08362]
* RAMP2 (124522163): receptor activity modifying protein 2 [K08448]
* RAMP3 (124522983): receptor activity modifying protein 3 [K08449]
* LHB (124510923): lutropin subunit beta [K08521]
* CGA (124528957): glycoprotein hormones alpha chain [K08522]
* ESR1 (124529259): estrogen receptor [K08550]
* ESR2 (124512326): estrogen receptor beta isoform X1 [K08551]
* APPL1 (124524439): DCC-interacting protein 13-alpha [K08733]
* SLCO1C1 (124501647): solute carrier organic anion transporter family, member 1C [K08747]
* AGT (124518614): angiotensinogen-like [K09821]
* 124522097: signal transducer and activator of transcription 5A [K11223]
* STAT5B (124522246): signal transducer and activator of transcription 5B [K11224]
* GUCY2C (124501538): guanylyl cyclase C isoform X1 [K12320; EC 4.6.1.2]
* NPR1 (124521832): atrial natriuretic peptide receptor 1 [K12323; EC 4.6.1.2]
* NPR2 (124526032): atrial natriuretic peptide receptor 2 isoform X1 [K12324; EC 4.6.1.2]
* NPR3 (124507813): atrial natriuretic peptide clearance receptor [K12325]
* CALCB (124505680): calcitonin isoform X1 [K12332]
* NPPA (124514414): natriuretic peptide A [K12334]
* NPPB (124514783): natriuretic peptide B [K12335]
* NPPC (124515937): natriuretic peptide C [K12336]
* NOS1 (124518489): nitric-oxide synthase, brain [K13240; EC 1.14.13.39]
* BMPR1B (124520615): bone morphogenetic protein receptor type-1B [K13578; EC 2.7.11.30]
* GAST (124522109): gastrin [K13768]
* IGF2 (124527882): insulin-like growth factor 2 [K13769]
* SLC40A1 (124514807): solute carrier family 40 (iron-regulated transporter), member 1 [K14685]
* HEPHL1 (124506437): hephaestin [K14735; EC 1.16.3.1]
* HEPH (124521582): hephaestin [K14735; EC 1.16.3.1]
* PDYN (124503154): proenkephalin-B-like [K15840]
* IRS1 (124516592): insulin receptor substrate 1 [K16172]
* SMAD5 (124515911): mothers against decapentaplegic homolog 5 [K16790]
* SMAD9 (124509632): mothers against decapentaplegic homolog 9 [K16791]
* 124519412: insulin receptor substrate 3 [K17445]
* IRS4 (124513799): insulin receptor substrate 4 [K17446]
* DIO2 (124512219): type II thyroxine 5'-deiodinase [K17904; EC 1.21.99.4]
* PRKG2 (124520837): cGMP-dependent protein kinase 2 isoform X1 [K19477; EC 2.7.11.12]
* PTHLH (124501029): parathyroid hormone-related hormone [K22608]
* HAMP (124511240): hepcidin [K23106]
* UCN (124504123): urocortin [K23142]

The pathway described above: Hormone signaling - Lynx rufus (bobcat)
KEGG pathway lruf04081
Class: Environmental Information Processing > Signaling molecules and interaction
